Organism: Pontibacillus litoralis JSM 072002. Proteins placed by automatic annotation (unreviewed entries).

Member: 3-hydroxyacyl-CoA dehydrogenase (EC 1.1.1.35). Genes: N784_08080 (A0A0A5G3N7)
  a (3S)-3-hydroxyacyl-CoA + NAD(+) = a 3-oxoacyl-CoA + NADH + H(+) [RHEA:22432]

Pathway: fatty acid beta-oxidation (lipid metabolism) in Pontibacillus litoralis JSM 072002.
